MapMan bin: RNA biosynthesis > RNA polymerase III-dependent transcription > TFIIIe transcription factor complex > component RPC34
Species: Elaeis guineensis
Database: MapMan bin assignment (PLAZA 5.0)
Identifier: 15.4.5.2
Parent bin: RNA biosynthesis > RNA polymerase III-dependent transcription > TFIIIe transcription factor complex

Genes assigned to this bin (2):
- p5.00_sc00091_p0054
- p5.00_sc00091_p0055
